Protein modification > phosphorylation > TKL protein kinase superfamily > receptor-like protein kinase (RLCK-V)
Dioscorea dumetorum, MapMan bin assignment (PLAZA 5.0)

Identifier: 18.4.1.35
Parent bin: Protein modification > phosphorylation > TKL protein kinase superfamily

Genes assigned to this bin (15):
DDU739G0406, DDU256G0583, DDU526G0072, DDU613G0825, DDU799G0004, DDU146G0006, DDU889G0029, DDU750G0014, DDU879G0471, DDU407G0165, DDU479G0309, DDU272G0466, DDU144G0011, DDU341G0018, DDU469G0142
